Lysine metabolism in Maribacter arcticus DSM 23546
Subsystem of EMBL GEMs Maribacter arcticus DSM 23546, a genome-scale metabolic model of Maribacter arcticus DSM 23546. It holds 16 reactions and 9 genes.
The model file names no subsystems; reactions are grouped by the subsystem or pathway that their identifiers have in BiGG, VMH, KEGG or MetaCyc, so a group may be only a fragment of its pathway.

1. Lysine oxygenase, EC 1.13.12.2
   L-Lysine + O2 -> CO2 + H+ + H2O + 5-Aminopentanamide  (cytosol)

2. APENTAMAH, EC 3.5.1.30
   H2O + 5-Aminopentanamide -> 5-Aminopentanoate + Ammonia  (cytosol)

3. 5-aminopentanoate:2-oxoglutarate aminotransferase, EC 2.6.1.48
   2-Oxoglutarate + 5-Aminopentanoate <-> L-Glutamate + 5-Oxopentanoate  (cytosol)
   Genes: WP_079511762.1

4. 2 aminoadipate transaminase, EC 2.6.1.39
   L-Glutamate + 2 Oxoadipate <-> 2-Oxoglutarate + L 2 Aminoadipate  (cytosol)

5. D Lysine2 oxoglutarate aminotransferase
   2-Oxoglutarate + D-Lysine <-> D-Glutamate + 6-Amino-2-oxohexanoate  (cytosol)

6. PPD2CSPp spontaneous cyclization reaction
   6-Amino-2-oxohexanoate <-> H2O + Delta1-Piperideine-2-carboxylate  (cytosol)

7. L PipecolateNADP 2 oxidoreductase, EC 1.5.1.21
   H+ + NADPH + Delta1-Piperideine-2-carboxylate -> NADP+ + L-Pipecolate  (cytosol)

8. L Pipecolateoxygen 1 6 oxidoreductase, EC 1.5.3.7
   O2 + L-Pipecolate -> H+ + Hydrogen peroxide + 2,3,4,5-Tetrahydropyridine-2-carboxylate  (cytosol)

9. AAPSAS, EC 1.2.1.31, 1.4.1.18
   H+ + H2O + 2,3,4,5-Tetrahydropyridine-2-carboxylate <-> L 2 Aminoadipate 6 semialdehyde  (cytosol)

10. L-aminoadipate-semialdehyde dehydrogenase (NADH), EC 1.2.1.31
   H2O + NAD+ + L 2 Aminoadipate 6 semialdehyde -> 2 H+ + NADH + L 2 Aminoadipate  (cytosol)
   Genes: WP_079511351.1

11. Glutarate-semialdehyde:NAD+ oxidoreductase, EC 1.2.1.20
   H2O + NAD+ + 5-Oxopentanoate -> 2 H+ + NADH + Glutarate  (cytosol)
   Genes: WP_079511020.1 or WP_079511937.1 or WP_079513484.1

12. Glutaryl-CoA synthetase, EC 6.2.1.6
   ATP + CoA + Glutarate -> ADP + Phosphate + Glutaryl-CoA  (cytosol)
   Genes: WP_079513064.1

13. Glutaryl-CoA dehydrogenase (citosol), EC 1.3.99.7
   FAD + H+ + Glutaryl-CoA -> Crotonoyl-CoA + CO2 + FADH2  (cytosol)
   Genes: WP_079511807.1

14. Lysine racemase, EC 5.1.1.9
   L-Lysine <-> D-Lysine  (cytosol)

15. 2 Oxoadipatelipoamde 2 oxidoreductase decarboxylating and acceptor succinylating, EC 1.2.4.2
   H+ + 2 Oxoadipate + Lipoamide -> CO2 + S-Glutaryldihydrolipoamide  (cytosol)
   Genes: WP_079511744.1

16. Glutaryl CoAdihydrolipoamide S succinyltransferase, EC 2.3.1.61
   CoA + S-Glutaryldihydrolipoamide -> Dihydrolipoamide + Glutaryl-CoA  (cytosol)
   Genes: WP_079511745.1

Genes: WP_079511351.1, WP_079511762.1, WP_079513064.1, WP_079511745.1, WP_079511807.1, WP_079511744.1, WP_079511020.1, WP_079511937.1, WP_079513484.1